3-deoxy-D-manno-octulosonate biosynthesis in Myxacorys almedinensis A

Class: Carbohydrate biosynthesis. Proteins placed by automatic annotation (unreviewed entries).

Sub-pathway: 3-deoxy-D-manno-octulosonate from D-ribulose 5-phosphate
Step 2 of 3: 3-deoxy-8-phosphooctulonate synthase (EC 2.5.1.55). Genes: kdsA (GS601_15830, A0A8J8CMJ0)
  D-arabinose 5-phosphate + phosphoenolpyruvate + H2O = 3-deoxy-alpha-D-manno-2-octulosonate-8-phosphate + phosphate [RHEA:14053]
